Organism: Helianthus annuus
Source: MapMan bin assignment (PLAZA 5.0)

Genes assigned to this bin (1):
- HanXRQChr05g0159031

MapMan bin: Lipid metabolism > fatty acid biosynthesis > fatty acid desaturation > trans-delta-3-hexadecenoic acid phosphatidylglycerol desaturase (FAD4)
Identifier: 5.1.7.4
Parent bin: Lipid metabolism > fatty acid biosynthesis > fatty acid desaturation
